Protein biosynthesis > ribosome biogenesis > large ribosomal subunit (LSU) > LSU processome > pre-60S ribosomal subunit nuclear assembly > ARPF2-ARRS1 assembly complex > component ARPF2
Lotus japonicus, MapMan bin assignment (PLAZA 5.0)

Identifier: 17.1.2.2.1.11.1
Parent bin: Protein biosynthesis > ribosome biogenesis > large ribosomal subunit (LSU) > LSU processome > pre-60S ribosomal subunit nuclear assembly > ARPF2-ARRS1 assembly complex

Genes assigned to this bin (1):
- Lj5g0003294
